Organism: Hoylesella enoeca. Proteins placed by automatic annotation (unreviewed entries).

Sub-pathway: 1,4-dihydroxy-2-naphthoate from chorismate
Step 2 of 7: 2-succinyl-5-enolpyruvyl-6-hydroxy-3-cyclohexene-1-carboxylic-acid synthase (EC 2.2.1.9). Genes: menD (AS203_07055, A0A0S2KLC1)
  isochorismate + 2-oxoglutarate + H(+) = 5-enolpyruvoyl-6-hydroxy-2-succinyl-cyclohex-3-ene-1-carboxylate + CO2 [RHEA:25593]
Step 6 of 7: 1,4-dihydroxy-2-naphthoyl-CoA synthase (EC 4.1.3.36). Genes: menB (AS203_07050, A0A0S2KL92)
  2-succinylbenzoyl-CoA + H(+) = 1,4-dihydroxy-2-naphthoyl-CoA + H2O [RHEA:26562]

Pathway: 1,4-dihydroxy-2-naphthoate biosynthesis (quinol/quinone metabolism) in Hoylesella enoeca.
